Organism: Chara braunii
Source: MapMan bin assignment (PLAZA 5.0)

Genes assigned to this bin (1):
- CBR_g16045

MapMan bin: RNA biosynthesis > RNA polymerase II-dependent transcription > RNA polymerase-II assembly and nuclear import > nuclear import factor (GPN3)
Identifier: 15.3.1.5
Parent bin: RNA biosynthesis > RNA polymerase II-dependent transcription > RNA polymerase-II assembly and nuclear import
